Organism: Anisakis simplex. Proteins placed by automatic annotation (unreviewed entries).

Sub-pathway: IMP from AMP
Step 1 of 1: AMP deaminase (EC 3.5.4.6). Genes: ASIM_LOCUS16269 (A0A3P6R306)
  AMP + H2O + H(+) = IMP + NH4(+) [RHEA:14777]

Sub-pathway: IMP from hypoxanthine
Step 1 of 1: hypoxanthine phosphoribosyltransferase (EC 2.4.2.8). Genes: ASIM_LOCUS14176 (A0A3P6SB12)
  IMP + diphosphate = hypoxanthine + 5-phospho-alpha-D-ribose 1-diphosphate [RHEA:17973]

Pathway: IMP biosynthesis via salvage pathway (purine metabolism) in Anisakis simplex.
